MapMan bin: Cell cycle organisation > mitosis and meiosis > sister chromatid separation > cohesin regulator complex > mitotic-specific Kleisin-type component SCC1
Species: Sequoiadendron giganteum
Database: MapMan bin assignment (PLAZA 5.0)
Identifier: 13.3.4.1.3
Parent bin: Cell cycle organisation > mitosis and meiosis > sister chromatid separation > cohesin regulator complex

Genes assigned to this bin (2):
- SEGI_17466
- SEGI_22703
